Organism: Helianthus annuus
Source: SunflowerCyc enzyme list, placed on PMN pathways by enzyme name (computationally predicted pathway/genome database)

Reaction steps:
1. D-ribulose 5-phosphate => aldehydo-D-arabinose 5-phosphate (EC 5.3.1.13)
   enzyme: D-arabinose 5-phosphate isomerase, encoded by HanXRQChr17g0542071
2. aldehydo-D-arabinose 5-phosphate <=> D-arabinofuranose 5-phosphate (spontaneous)
3. D-arabinofuranose 5-phosphate + H2O + phosphoenolpyruvate => 3-deoxy-D-manno-octulosonate 8-phosphate + phosphate (EC 2.5.1.55)
   enzyme: 3-deoxy-D-manno-octulosonate 8-phosphate synthase, encoded by HanXRQChr14g0449761
4. 3-deoxy-D-manno-octulosonate 8-phosphate + H2O => 3-deoxy-α-D-manno-2-octulosonate + phosphate (EC 3.1.3.45)
   no enzyme is linked to this step in the database
5. 3-deoxy-α-D-manno-2-octulosonate + CTP => CMP-3-deoxy-β-D-manno-octulosonate + diphosphate (EC 2.7.7.38)
   enzyme: 3-deoxy-manno-octulosonate cytidylyltransferase, encoded by HanXRQChr11g0328431

Genes (3): HanXRQChr17g0542071, HanXRQChr14g0449761, HanXRQChr11g0328431

The pathway described above is: CMP-3-deoxy-D-manno-octulosonate biosynthesis

Identifier: PWY-1269
Synonyms: CMP-Kdo biosynthesis I
Pathway class: CMP-3-deoxy-D-manno-octulosonate Biosynthesis
Linked pathways: CMP-3-deoxy-β-D-manno-octulosonate -> Kdo transfer to lipid IVA I
Evidence in the reference record: experimental

Summary (from the reference record of this pathway):
This pathway is almost identical to CMP-KDO biosynthesis II (from D-arabinose 5-phosphate), were it not for the first step (D-arabinose 5-phosphate ← D-ribulose 5-phosphate) which has not been shown to exist in plants yet. The existence of a potential arabinose 5-phosphate isomerase has however been postulated, and a gene sharing sequence homology with the E. coli gene (kdsD) encoding this enzyme has been brought forward [PMID 15070398].
